# Fatty acid biosynthesis - Sulfuricella denitrificans
KEGG pathway sdr00061
Organism: Sulfuricella denitrificans (Prokaryotes > Bacteria > Betaproteobacteria > Sulfuricella)
Genes are placed on KEGG's reference pathway by orthology. The organism may not use every step.
Class: Metabolism > Lipid metabolism

Fatty acid biosynthesis, elongation (module M00083, complete in this genome)
(1) Acetyl-[acyl-carrier protein] + Malonyl-[acyl-carrier protein] => Acetoacetyl-[acp]. Acetyl-[acyl-carrier protein] + Malonyl-[acyl-carrier protein] <=> Acetoacetyl-[acp] + CO2 + Acyl-carrier protein (R04355, EC 2.3.1.179, 2.3.1.41). Catalysed by 3-oxoacyl-[acyl-carrier-protein] synthase I: SCD_n02759; 3-oxoacyl-[acyl-carrier-protein] synthase II: fabF (SCD_n01531).
(2) Acetoacetyl-[acp] <=> (3R)-3-Hydroxybutanoyl-[acyl-carrier protein]. (3R)-3-Hydroxybutanoyl-[acyl-carrier protein] + NADP+ <=> Acetoacetyl-[acp] + NADPH + H+ (R04533, EC 1.1.1.100). Catalysed by 3-oxoacyl-[acyl-carrier protein] reductase: fabG (SCD_n01533), SCD_n02756.
(3) (3R)-3-Hydroxybutanoyl-[acyl-carrier protein] <=> But-2-enoyl-[acyl-carrier protein]. (3R)-3-Hydroxybutanoyl-[acyl-carrier protein] <=> But-2-enoyl-[acyl-carrier protein] + H2O (R04428, EC 4.2.1.59). Catalysed by 3-hydroxyacyl-[acyl-carrier-protein] dehydratase: SCD_n01624, SCD_n02765.
(4) But-2-enoyl-[acyl-carrier protein] <=> Butyryl-[acp]. Butyryl-[acp] + NAD+ <=> But-2-enoyl-[acyl-carrier protein] + NADH + H+ (R04429, EC 1.3.1.9). Catalysed by enoyl-[acyl-carrier protein] reductase I: SCD_n01159. Alternatively: Butyryl-[acp] + NADP+ <=> But-2-enoyl-[acyl-carrier protein] + NADPH + H+ (R04430, EC 1.3.1.10). Catalysed by enoyl-[acyl-carrier protein] reductase I: SCD_n01159.
(5) Butyryl-[acp] + Malonyl-[acyl-carrier protein] => 3-Oxohexanoyl-[acp]. Butyryl-[acp] + Malonyl-[acyl-carrier protein] <=> 3-Oxohexanoyl-[acp] + CO2 + Acyl-carrier protein (R04952, EC 2.3.1.179, 2.3.1.41). Catalysed by 3-oxoacyl-[acyl-carrier-protein] synthase I: SCD_n02759; 3-oxoacyl-[acyl-carrier-protein] synthase II: fabF.
(6) 3-Oxohexanoyl-[acp] <=> (3R)-3-Hydroxyhexanoyl-[acyl-carrier protein]. (3R)-3-Hydroxyhexanoyl-[acyl-carrier protein] + NADP+ <=> 3-Oxohexanoyl-[acp] + NADPH + H+ (R04953, EC 1.1.1.100). Catalysed by 3-oxoacyl-[acyl-carrier protein] reductase: fabG, SCD_n02756.
(7) (3R)-3-Hydroxyhexanoyl-[acyl-carrier protein] <=> trans-Hex-2-enoyl-[acp]. (3R)-3-Hydroxyhexanoyl-[acyl-carrier protein] <=> trans-Hex-2-enoyl-[acp] + H2O (R04954, EC 4.2.1.59). Catalysed by 3-hydroxyacyl-[acyl-carrier-protein] dehydratase: SCD_n01624, SCD_n02765.
(8) trans-Hex-2-enoyl-[acp] <=> Hexanoyl-[acp]. Hexanoyl-[acp] + NAD+ <=> trans-Hex-2-enoyl-[acp] + NADH + H+ (R04955, EC 1.3.1.9). Catalysed by enoyl-[acyl-carrier protein] reductase I: SCD_n01159. Alternatively: Hexanoyl-[acp] + NADP+ <=> trans-Hex-2-enoyl-[acp] + NADPH + H+ (R04956, EC 1.3.1.10). Catalysed by enoyl-[acyl-carrier protein] reductase I: SCD_n01159.
(9) Hexanoyl-[acp] + Malonyl-[acyl-carrier protein] => 3-Oxooctanoyl-[acp]. Hexanoyl-[acp] + Malonyl-[acyl-carrier protein] <=> 3-Oxooctanoyl-[acp] + CO2 + Acyl-carrier protein (R04957, EC 2.3.1.179, 2.3.1.41). Catalysed by 3-oxoacyl-[acyl-carrier-protein] synthase I: SCD_n02759; 3-oxoacyl-[acyl-carrier-protein] synthase II: fabF.
(10) 3-Oxooctanoyl-[acp] <=> (3R)-3-Hydroxyoctanoyl-[acyl-carrier protein]. (3R)-3-Hydroxyoctanoyl-[acyl-carrier protein] + NADP+ <=> 3-Oxooctanoyl-[acp] + NADPH + H+ (R04536, EC 1.1.1.100). Catalysed by 3-oxoacyl-[acyl-carrier protein] reductase: fabG, SCD_n02756.
(11) (3R)-3-Hydroxyoctanoyl-[acyl-carrier protein] <=> trans-Oct-2-enoyl-[acp]. (3R)-3-Hydroxyoctanoyl-[acyl-carrier protein] <=> trans-Oct-2-enoyl-[acp] + H2O (R04537, EC 4.2.1.59). Catalysed by 3-hydroxyacyl-[acyl-carrier-protein] dehydratase: SCD_n01624, SCD_n02765.
(12) trans-Oct-2-enoyl-[acp] <=> Octanoyl-[acp]. Octanoyl-[acp] + NAD+ <=> trans-Oct-2-enoyl-[acp] + NADH + H+ (R04958, EC 1.3.1.9). Catalysed by enoyl-[acyl-carrier protein] reductase I: SCD_n01159. Alternatively: Octanoyl-[acp] + NADP+ <=> trans-Oct-2-enoyl-[acp] + NADPH + H+ (R04959, EC 1.3.1.10). Catalysed by enoyl-[acyl-carrier protein] reductase I: SCD_n01159.
(13) Octanoyl-[acp] + Malonyl-[acyl-carrier protein] => 3-Oxodecanoyl-[acp]. Octanoyl-[acp] + Malonyl-[acyl-carrier protein] <=> 3-Oxodecanoyl-[acp] + CO2 + Acyl-carrier protein (R04960, EC 2.3.1.179, 2.3.1.41). Catalysed by 3-oxoacyl-[acyl-carrier-protein] synthase I: SCD_n02759; 3-oxoacyl-[acyl-carrier-protein] synthase II: fabF.
(14) 3-Oxodecanoyl-[acp] <=> (3R)-3-Hydroxydecanoyl-[acyl-carrier protein]. (3R)-3-Hydroxydecanoyl-[acyl-carrier protein] + NADP+ <=> 3-Oxodecanoyl-[acp] + NADPH (R04534, EC 1.1.1.100). Catalysed by 3-oxoacyl-[acyl-carrier protein] reductase: fabG, SCD_n02756.
(15) (3R)-3-Hydroxydecanoyl-[acyl-carrier protein] <=> trans-Dec-2-enoyl-[acp]. (3R)-3-Hydroxydecanoyl-[acyl-carrier protein] <=> trans-Dec-2-enoyl-[acp] + H2O (R04535, EC 4.2.1.59). Catalysed by 3-hydroxyacyl-[acyl-carrier-protein] dehydratase: SCD_n01624, SCD_n02765.
(16) trans-Dec-2-enoyl-[acp] <=> Decanoyl-[acp]. Decanoyl-[acp] + NAD+ <=> trans-Dec-2-enoyl-[acp] + NADH + H+ (R04961, EC 1.3.1.9). Catalysed by enoyl-[acyl-carrier protein] reductase I: SCD_n01159. Alternatively: Decanoyl-[acp] + NADP+ <=> trans-Dec-2-enoyl-[acp] + NADPH + H+ (R04962, EC 1.3.1.10). Catalysed by enoyl-[acyl-carrier protein] reductase I: SCD_n01159.
(17) Decanoyl-[acp] + Malonyl-[acyl-carrier protein] => 3-Oxododecanoyl-[acp]. Decanoyl-[acp] + Malonyl-[acyl-carrier protein] <=> 3-Oxododecanoyl-[acp] + CO2 + Acyl-carrier protein (R04963, EC 2.3.1.179, 2.3.1.41). Catalysed by 3-oxoacyl-[acyl-carrier-protein] synthase I: SCD_n02759; 3-oxoacyl-[acyl-carrier-protein] synthase II: fabF.
(18) 3-Oxododecanoyl-[acp] <=> (3R)-3-Hydroxydodecanoyl-[acyl-carrier protein]. (3R)-3-Hydroxydodecanoyl-[acyl-carrier protein] + NADP+ <=> 3-Oxododecanoyl-[acp] + NADPH + H+ (R04964, EC 1.1.1.100). Catalysed by 3-oxoacyl-[acyl-carrier protein] reductase: fabG, SCD_n02756.
(19) (3R)-3-Hydroxydodecanoyl-[acyl-carrier protein] <=> trans-Dodec-2-enoyl-[acp]. (3R)-3-Hydroxydodecanoyl-[acyl-carrier protein] <=> trans-Dodec-2-enoyl-[acp] + H2O (R04965, EC 4.2.1.59). Catalysed by 3-hydroxyacyl-[acyl-carrier-protein] dehydratase: SCD_n01624, SCD_n02765.
(20) trans-Dodec-2-enoyl-[acp] <=> Dodecanoyl-[acyl-carrier protein]. Dodecanoyl-[acyl-carrier protein] + NAD+ <=> trans-Dodec-2-enoyl-[acp] + NADH + H+ (R04724, EC 1.3.1.9). Catalysed by enoyl-[acyl-carrier protein] reductase I: SCD_n01159. Alternatively: Dodecanoyl-[acyl-carrier protein] + NADP+ <=> trans-Dodec-2-enoyl-[acp] + NADPH + H+ (R04725, EC 1.3.1.10). Catalysed by enoyl-[acyl-carrier protein] reductase I: SCD_n01159.
(21) Dodecanoyl-[acyl-carrier protein] + Malonyl-[acyl-carrier protein] => 3-Oxotetradecanoyl-[acp]. Dodecanoyl-[acyl-carrier protein] + Malonyl-[acyl-carrier protein] <=> 3-Oxotetradecanoyl-[acp] + CO2 + Acyl-carrier protein (R04726, EC 2.3.1.179, 2.3.1.41). Catalysed by 3-oxoacyl-[acyl-carrier-protein] synthase I: SCD_n02759; 3-oxoacyl-[acyl-carrier-protein] synthase II: fabF.
(22) 3-Oxotetradecanoyl-[acp] <=> (3R)-3-Hydroxytetradecanoyl-[acyl-carrier protein]. (3R)-3-Hydroxytetradecanoyl-[acyl-carrier protein] + NADP+ <=> 3-Oxotetradecanoyl-[acp] + NADPH + H+ (R04566, EC 1.1.1.100). Catalysed by 3-oxoacyl-[acyl-carrier protein] reductase: fabG, SCD_n02756.
(23) (3R)-3-Hydroxytetradecanoyl-[acyl-carrier protein] <=> trans-Tetradec-2-enoyl-[acp]. (3R)-3-Hydroxytetradecanoyl-[acyl-carrier protein] <=> trans-Tetradec-2-enoyl-[acp] + H2O (R04568, EC 4.2.1.59). Catalysed by 3-hydroxyacyl-[acyl-carrier-protein] dehydratase: SCD_n01624, SCD_n02765.
(24) trans-Tetradec-2-enoyl-[acp] <=> Tetradecanoyl-[acp]. Tetradecanoyl-[acp] + NAD+ <=> trans-Tetradec-2-enoyl-[acp] + NADH + H+ (R04966, EC 1.3.1.9). Catalysed by enoyl-[acyl-carrier protein] reductase I: SCD_n01159. Alternatively: Tetradecanoyl-[acp] + NADP+ <=> trans-Tetradec-2-enoyl-[acp] + NADPH + H+ (R04967, EC 1.3.1.10). Catalysed by enoyl-[acyl-carrier protein] reductase I: SCD_n01159.
(25) Tetradecanoyl-[acp] + Malonyl-[acyl-carrier protein] => 3-Oxohexadecanoyl-[acp]. Tetradecanoyl-[acp] + Malonyl-[acyl-carrier protein] <=> 3-Oxohexadecanoyl-[acp] + CO2 + Acyl-carrier protein (R04968, EC 2.3.1.179, 2.3.1.41). Catalysed by 3-oxoacyl-[acyl-carrier-protein] synthase I: SCD_n02759; 3-oxoacyl-[acyl-carrier-protein] synthase II: fabF.
(26) 3-Oxohexadecanoyl-[acp] <=> (3R)-3-Hydroxypalmitoyl-[acyl-carrier protein]. (3R)-3-Hydroxypalmitoyl-[acyl-carrier protein] + NADP+ <=> 3-Oxohexadecanoyl-[acp] + NADPH + H+ (R04543, EC 1.1.1.100). Catalysed by 3-oxoacyl-[acyl-carrier protein] reductase: fabG, SCD_n02756.
(27) (3R)-3-Hydroxypalmitoyl-[acyl-carrier protein] <=> trans-Hexadec-2-enoyl-[acp]. (3R)-3-Hydroxypalmitoyl-[acyl-carrier protein] <=> trans-Hexadec-2-enoyl-[acp] + H2O (R04544, EC 4.2.1.59). Catalysed by 3-hydroxyacyl-[acyl-carrier-protein] dehydratase: SCD_n01624, SCD_n02765.
(28) trans-Hexadec-2-enoyl-[acp] <=> Hexadecanoyl-[acp]. Hexadecanoyl-[acp] + NAD+ <=> trans-Hexadec-2-enoyl-[acp] + NADH + H+ (R04969, EC 1.3.1.9). Catalysed by enoyl-[acyl-carrier protein] reductase I: SCD_n01159. Alternatively: Hexadecanoyl-[acp] + NADP+ <=> trans-Hexadec-2-enoyl-[acp] + NADPH + H+ (R04970, EC 1.3.1.10). Catalysed by enoyl-[acyl-carrier protein] reductase I: SCD_n01159.

Fatty acid biosynthesis, initiation (module M00082, complete in this genome)
(1) Acetyl-CoA <=> Malonyl-CoA. ATP + Acetyl-CoA + HCO3- <=> ADP + Orthophosphate + Malonyl-CoA (R00742, EC 6.4.1.2). Catalysed by acetyl-CoA carboxylase, biotin carboxylase subunit: accC (SCD_n02785); acetyl-CoA carboxylase carboxyl transferase subunit alpha: accA (SCD_n01821); acetyl-CoA carboxylase carboxyl transferase subunit beta: SCD_n00885; acetyl-CoA carboxylase biotin carboxyl carrier protein: accB (SCD_n02786).
(2) Malonyl-CoA => Malonyl-[acyl-carrier protein]. Malonyl-CoA + Acyl-carrier protein <=> CoA + Malonyl-[acyl-carrier protein] (R01626, EC 2.3.1.39). Catalysed by [acyl-carrier-protein] S-malonyltransferase: SCD_n01534.
(3) From the substrate of step 1: Acetyl-CoA => Acetyl-[acyl-carrier protein]. Reaction R01624. No gene is listed for this step.
(4) Acetyl-[acyl-carrier protein] + Malonyl-[acyl-carrier protein] => Acetoacetyl-[acp]. Reaction R04355 (SCD_n02759, fabF), as in step 1 of module M00083.
Alternative to steps 3-4: Acetyl-CoA + Malonyl-[acyl-carrier protein] => Acetoacetyl-[acp]. Acetyl-CoA + Malonyl-[acyl-carrier protein] <=> Acetoacetyl-[acp] + CoA + CO2 (R10707, EC 2.3.1.180). Catalysed by 3-oxoacyl-[acyl-carrier-protein] synthase III: fabH1 (SCD_n01535).

Further reactions
Hexadecanoic acid => Palmitoyl-CoA. ATP + Hexadecanoic acid + CoA <=> AMP + Palmitoyl-CoA + Diphosphate (R01280, EC 6.2.1.3). Catalysed by long-chain-fatty-acid---CoA ligase: SCD_n00075.
Acyl-[acyl-carrier protein] + Malonyl-[acyl-carrier protein] => 3-Oxoacyl-[acyl-carrier protein]. Acyl-[acyl-carrier protein] + Malonyl-[acyl-carrier protein] <=> 3-Oxoacyl-[acyl-carrier protein] + CO2 + Acyl-carrier protein (R02768, EC 2.3.1.179, 2.3.1.41). Catalysed by 3-oxoacyl-[acyl-carrier-protein] synthase I: SCD_n02759; 3-oxoacyl-[acyl-carrier-protein] synthase II: fabF.
3-Oxoacyl-[acyl-carrier protein] <=> (3R)-3-Hydroxyacyl-[acyl-carrier protein]. (3R)-3-Hydroxyacyl-[acyl-carrier protein] + NADP+ <=> 3-Oxoacyl-[acyl-carrier protein] + NADPH + H+ (R02767, EC 1.1.1.100). Catalysed by 3-oxoacyl-[acyl-carrier protein] reductase: fabG, SCD_n02756.
(3R)-3-Hydroxyacyl-[acyl-carrier protein] <=> trans-2,3-Dehydroacyl-[acyl-carrier protein]. (3R)-3-Hydroxyacyl-[acyl-carrier protein] <=> trans-2,3-Dehydroacyl-[acyl-carrier protein] + H2O (R10208, EC 4.2.1.59). Catalysed by 3-hydroxyacyl-[acyl-carrier-protein] dehydratase: SCD_n01624, SCD_n02765.
trans-2,3-Dehydroacyl-[acyl-carrier protein] <=> Acyl-[acyl-carrier protein]. Acyl-[acyl-carrier protein] + NAD+ <=> trans-2,3-Dehydroacyl-[acyl-carrier protein] + NADH + H+ (R01403, EC 1.3.1.9). Catalysed by enoyl-[acyl-carrier protein] reductase I: SCD_n01159.
trans-2,3-Dehydroacyl-[acyl-carrier protein] <=> Acyl-[acyl-carrier protein]. Acyl-[acyl-carrier protein] + NADP+ <=> trans-2,3-Dehydroacyl-[acyl-carrier protein] + NADPH + H+ (R01404, EC 1.3.1.10). Catalysed by enoyl-[acyl-carrier protein] reductase I: SCD_n01159.
Hexadecanoyl-[acp] + Malonyl-[acyl-carrier protein] => 3-Oxostearoyl-[acp]. Hexadecanoyl-[acp] + Malonyl-[acyl-carrier protein] <=> 3-Oxostearoyl-[acp] + Acyl-carrier protein + CO2 (R07762, EC 2.3.1.179, 2.3.1.41). Catalysed by 3-oxoacyl-[acyl-carrier-protein] synthase I: SCD_n02759; 3-oxoacyl-[acyl-carrier-protein] synthase II: fabF.
3-Oxostearoyl-[acp] <=> (3R)-3-Hydroxyoctadecanoyl-[acyl-carrier protein]. 3-Oxostearoyl-[acp] + NADPH + H+ <=> (3R)-3-Hydroxyoctadecanoyl-[acyl-carrier protein] + NADP+ (R07763, EC 1.1.1.100). Catalysed by 3-oxoacyl-[acyl-carrier protein] reductase: fabG, SCD_n02756.
(3R)-3-Hydroxyoctadecanoyl-[acyl-carrier protein] <=> (2E)-Octadecenoyl-[acp]. (3R)-3-Hydroxyoctadecanoyl-[acyl-carrier protein] <=> (2E)-Octadecenoyl-[acp] + H2O (R07764, EC 2.3.1.-, 4.2.1.-). Catalysed by 3-hydroxyacyl-[acyl-carrier-protein] dehydratase: SCD_n01624, SCD_n02765.
(2E)-Octadecenoyl-[acp] <=> Octadecanoyl-[acyl-carrier protein]. (2E)-Octadecenoyl-[acp] + NADH + H+ <=> Octadecanoyl-[acyl-carrier protein] + NAD+ (R07765, EC 1.3.1.9). Catalysed by enoyl-[acyl-carrier protein] reductase I: SCD_n01159.
Long-chain fatty acid => Long-chain acyl-CoA. ATP + Long-chain fatty acid + CoA <=> AMP + Diphosphate + Long-chain acyl-CoA (R00390, EC 6.2.1.3). Catalysed by long-chain-fatty-acid---CoA ligase: SCD_n00075.

Other genes on the map
SCD_n01532: acyl carrier protein [K02078]
SCD_n02768: acyl carrier protein [K02078]

Modules complete in this genome
beta-Oxidation, acyl-CoA synthesis (M00086)
Fatty acid biosynthesis, initiation (M00082)
Fatty acid biosynthesis, elongation (M00083)
